Organism: Rattus norvegicus (translated from human by orthology)
Evidence: text mining, prediction, high-throughput screens or automatic expansion of pathway diagrams; not curated as such by hand

Text-mined or predicted regulation:
1. Transcription factors without a cited paper, each regulates transcription of [this gene product]: E2f4, Egr1, Tfap2c, Zfp263 [PAZAR, DoRothEA confidence D]

Target: Calhm2
Identifier: Q5RJQ8
Protein name: Calcium homeostasis modulator protein 2